# Histidine metabolism - Thiomicrorhabdus xiamenensis
KEGG pathway txa00340
Organism: Thiomicrorhabdus xiamenensis (Prokaryotes > Bacteria > other Gammaproteobacteria > Thiomicrorhabdus)
Derived from the reference map by orthology, which does not show that the pathway is active here.
Class: Metabolism > Amino acid metabolism

Histidine biosynthesis, PRPP => histidine (module M00026, complete in this genome):
1) 5-Phospho-alpha-D-ribose 1-diphosphate <=> 1-(5-Phospho-D-ribosyl)-ATP. 1-(5-Phospho-D-ribosyl)-ATP + Diphosphate <=> ATP + 5-Phospho-alpha-D-ribose 1-diphosphate (R01071, EC 2.4.2.17). Catalysed by ATP phosphoribosyltransferase: HQN79_09215; ATP phosphoribosyltransferase regulatory subunit: HQN79_05550.
2) 1-(5-Phospho-D-ribosyl)-ATP => Phosphoribosyl-AMP. 1-(5-Phospho-D-ribosyl)-ATP + H2O <=> Phosphoribosyl-AMP + Diphosphate (R04035, EC 3.6.1.31). Catalysed by phosphoribosyl-ATP pyrophosphohydrolase: HQN79_00980.
3) Phosphoribosyl-AMP => 5-(5-Phospho-D-ribosylaminoformimino)-1-(5-phosphoribosyl)-imidazole-4-carboxamide. Phosphoribosyl-AMP + H2O <=> 5-(5-Phospho-D-ribosylaminoformimino)-1-(5-phosphoribosyl)-imidazole-4-carboxamide (R04037, EC 3.5.4.19). Catalysed by phosphoribosyl-AMP cyclohydrolase: hisI (HQN79_11020).
4) 5-(5-Phospho-D-ribosylaminoformimino)-1-(5-phosphoribosyl)-imidazole-4-carboxamide <=> N-(5'-Phospho-D-1'-ribulosylformimino)-5-amino-1-(5''-phospho-D-ribosyl)-4-imidazolecarboxamide (R04640, EC 5.3.1.16). Catalysed by phosphoribosylformimino-5-aminoimidazole carboxamide ribotide isomerase: hisA (HQN79_00990).
5) N-(5'-Phospho-D-1'-ribulosylformimino)-5-amino-1-(5''-phospho-D-ribosyl)-4-imidazolecarboxamide => D-erythro-1-(Imidazol-4-yl)glycerol 3-phosphate. N-(5'-Phospho-D-1'-ribulosylformimino)-5-amino-1-(5''-phospho-D-ribosyl)-4-imidazolecarboxamide + L-Glutamine <=> D-erythro-1-(Imidazol-4-yl)glycerol 3-phosphate + 1-(5'-Phosphoribosyl)-5-amino-4-imidazolecarboxamide + L-Glutamate (R04558, EC 4.3.2.10). Catalysed by imidazole glycerol-phosphate synthase subunit HisF: hisF (HQN79_00985); imidazole glycerol-phosphate synthase subunit HisH: hisH (HQN79_00995).
6) D-erythro-1-(Imidazol-4-yl)glycerol 3-phosphate => 3-(Imidazol-4-yl)-2-oxopropyl phosphate. D-erythro-1-(Imidazol-4-yl)glycerol 3-phosphate <=> 3-(Imidazol-4-yl)-2-oxopropyl phosphate + H2O (R03457, EC 4.2.1.19). Catalysed by imidazoleglycerol-phosphate dehydratase: hisB (HQN79_01000).
7) 3-(Imidazol-4-yl)-2-oxopropyl phosphate <=> L-Histidinol phosphate. L-Histidinol phosphate + 2-Oxoglutarate <=> 3-(Imidazol-4-yl)-2-oxopropyl phosphate + L-Glutamate (R03243, EC 2.6.1.9). Catalysed by histidinol-phosphate aminotransferase: HQN79_03665, HQN79_05910.
8) L-Histidinol phosphate => L-Histidinol. Reaction R03013. No gene is listed for this step.
9) L-Histidinol => L-Histidinal. L-Histidinol + NAD+ <=> L-Histidinal + NADH + H+ (R03012, EC 1.1.1.23). Catalysed by histidinol dehydrogenase: hisD (HQN79_09210).
10) L-Histidinal => L-Histidine. L-Histidinal + H2O + NAD+ <=> L-Histidine + NADH + H+ (R01163, EC 1.1.1.23). Catalysed by histidinol dehydrogenase: hisD.

Modules complete in this genome:
- Histidine biosynthesis, PRPP => histidine (M00026)
